Glyoxylate and dicarboxylate metabolism in Paeniclostridium sordellii R29426
Subsystem of AGORA2 Paeniclostridium sordellii R29426, a genome-scale metabolic model of Paeniclostridium sordellii R29426, version 2.01. It holds 7 reactions and 5 genes.
Reactions are grouped by the subsystem they have in other AGORA2 strains.

1. Glycolate oxidase (GLYCTO1), EC 1.1.3.15
   glycolate + O2 => glyoxylate + Hydrogen peroxide  (cytoplasm)
   Genes: Paeniclostridium_sordellii_R29426__.RAST.CDS.2109 and unknown gene
   Rhea 25314; KEGG R00475; MetaNetX MNXR100338

2. Glyoxylate Oxidase (GLXO1)
   glyoxylate + H2O + NAD+ => 2 H+ + NADH + oxalate(2-)  (cytoplasm)
   Genes: Paeniclostridium_sordellii_R29426__.RAST.CDS.1493
   MetaNetX MNXR100304

3. Glycolate oxidase (GLYCTO2), EC 1.1.3.15
   glycolate + Ubiquinone-8 => glyoxylate + Ubiquinol-8  (cytoplasm)
   Genes: Paeniclostridium_sordellii_R29426__.RAST.CDS.2109 and unknown genes
   MetaNetX MNXR55600

4. Glycolate oxidase (GLYCTO3), EC 1.1.3.15
   glycolate + Menaquinone 8 => glyoxylate + Menaquinol 8  (cytoplasm)
   Genes: unknown gene and Paeniclostridium_sordellii_R29426__.RAST.CDS.2109 and unknown gene
   MetaNetX MNXR69173

5. Glycolate oxidase (GLYCTO4), EC 1.1.3.15
   2-Demethylmenaquinone 8 + glycolate => 2-Demethylmenaquinol 8 + glyoxylate  (cytoplasm)
   Genes: unknown gene and Paeniclostridium_sordellii_R29426__.RAST.CDS.2109 and unknown gene
   MetaNetX MNXR69174

6. lacaldehyde reductase (S-propane-1,2-diol forming) (LCARS), EC 1.1.1.77
   H+ + (S)-lactaldehyde + NADH <=> (S)-propane-1,2-diol + NAD+  (cytoplasm)
   Genes: Paeniclostridium_sordellii_R29426__.RAST.CDS.597
   Rhea 15936; KEGG R02258; MetaNetX MNXR95714

7. L(+)-tartrate dehydratase (TARTD), EC 4.2.1.32
   L-tartrate => H2O + Oxaloacetate  (cytoplasm)
   Genes: Paeniclostridium_sordellii_R29426__.RAST.CDS.82 or Paeniclostridium_sordellii_R29426__.RAST.CDS.83
   MetaNetX MNXR8544